MapMan bin: Photosynthesis > photophosphorylation > chlororespiration > NADH dehydrogenase-like (NDH) complex > electron donor-binding subcomplex E
Species: Daucus carota
Database: MapMan bin assignment (PLAZA 5.0)
Identifier: 1.1.8.1.5
Parent bin: Photosynthesis > photophosphorylation > chlororespiration > NADH dehydrogenase-like (NDH) complex
Child terms with annotated genes: Photosynthesis > photophosphorylation > chlororespiration > NADH dehydrogenase-like (NDH) complex > electron donor-binding subcomplex E > component NdhS (1); Photosynthesis > photophosphorylation > chlororespiration > NADH dehydrogenase-like (NDH) complex > electron donor-binding subcomplex E > component NdhT (1); Photosynthesis > photophosphorylation > chlororespiration > NADH dehydrogenase-like (NDH) complex > electron donor-binding subcomplex E > component NdhU (1); Photosynthesis > photophosphorylation > chlororespiration > NADH dehydrogenase-like (NDH) complex > electron donor-binding subcomplex E > component NdhV (1)

Photosynthesis > photophosphorylation > chlororespiration > NADH dehydrogenase-like (NDH) complex > electron donor-binding subcomplex E > component NdhS (1):
- DCAR_029888

Photosynthesis > photophosphorylation > chlororespiration > NADH dehydrogenase-like (NDH) complex > electron donor-binding subcomplex E > component NdhT (1):
DCAR_011524

Photosynthesis > photophosphorylation > chlororespiration > NADH dehydrogenase-like (NDH) complex > electron donor-binding subcomplex E > component NdhU (1):
DCAR_003716

Photosynthesis > photophosphorylation > chlororespiration > NADH dehydrogenase-like (NDH) complex > electron donor-binding subcomplex E > component NdhV (1):
- DCAR_018599
